Phosphatidylglycerol biosynthesis in Paracidovorax anthurii

Class: Phospholipid metabolism. Proteins placed by automatic annotation (unreviewed entries).

Sub-pathway: phosphatidylglycerol from CDP-diacylglycerol
Step 2 of 2: phosphatidylglycerophosphatase (EC 3.1.3.27). Genes: AX018_103443 (A0A328YVK6)
  a 1,2-diacyl-sn-glycero-3-phospho-(1'-sn-glycero-3'-phosphate) + H2O = a 1,2-diacyl-sn-glycero-3-phospho-(1'-sn-glycerol) + phosphate [RHEA:33751]
